A KEGG organism pathway
Organism: Tripterygium wilfordii (thunder duke vine) (Eukaryotes > Plants > Eudicots > Bittersweet family)
Genes are placed on KEGG's reference pathway by orthology. The organism may not use every step.

Reaction sequence 1
Step 1: Choline => Betaine aldehyde. Choline + Oxygen + 2 Reduced ferredoxin + 2 H+ <=> Betaine aldehyde + 2 H2O + 2 Oxidized ferredoxin (R07409, EC 1.14.15.7). Catalysed by choline monooxygenase: 119992540.
Step 2: Betaine aldehyde => Betaine. Betaine aldehyde + NAD+ + H2O <=> Betaine + NADH + 2 H+ (R02565, EC 1.2.1.8). Catalysed by aldehyde dehydrogenase family 7 member A1: 119984486. Alternatively: Betaine aldehyde + NADP+ + H2O <=> Betaine + NADPH + 2 H+ (R02566, EC 1.2.1.8). Catalysed by aldehyde dehydrogenase family 7 member A1: 119984486.

Reaction sequence 2 (genes listed for only part of it)
Step 1: L-Methionine => S-Adenosyl-L-methionine. Orthophosphate + Diphosphate + S-Adenosyl-L-methionine <=> ATP + L-Methionine + H2O (R00177, EC 2.5.1.6). Catalysed by S-adenosylmethionine synthetase: 119982403, 119984030, 119995455, 120004060, 120012711.
Step 2: S-Adenosyl-L-methionine => S-Adenosyl-L-homocysteine. S-Adenosyl-L-methionine + DNA cytosine <=> S-Adenosyl-L-homocysteine + 5-Methylcytosine in DNA (R04858, EC 2.1.1.37). Catalysed by DNA (cytosine-5)-methyltransferase 1: 119980296, 119984965, 120006517, 120016172; DNA (cytosine-5)-methyltransferase 3: 120000945.
Step 3: S-Adenosyl-L-homocysteine => L-Homocysteine. S-Adenosyl-L-homocysteine + H2O <=> Adenosine + L-Homocysteine (R00192, EC 3.13.2.1). Catalysed by adenosylhomocysteinase: 119982483, 119984562, 119997069, 120000862.
Step 4: L-Serine + L-Homocysteine => L-Cystathionine. Reaction R01290. No gene is listed for this step.

Reaction sequence 3 (genes listed for only part of it)
Step 1: Tetrahydrofolate <=> 5,10-Methylenetetrahydrofolate. 5,10-Methylenetetrahydrofolate + Glycine + H2O <=> Tetrahydrofolate + L-Serine (R00945, EC 2.1.2.1). Catalysed by glycine hydroxymethyltransferase: 119982527, 119983365, 119988562, 119998347, 120000869, 120006709, 120009515, 120010089, 120011379, 120015457.
Step 2: 5,10-Methylenetetrahydrofolate <=> 5,10-Methenyltetrahydrofolate. Reaction R01220. No gene is listed for this step.
Step 3: 5,10-Methenyltetrahydrofolate <=> 10-Formyltetrahydrofolate. Reaction R01655. No gene is listed for this step.
Step 4: 10-Formyltetrahydrofolate <=> Tetrahydrofolate. Tetrahydrofolate + Formate + ATP <=> ADP + Orthophosphate + 10-Formyltetrahydrofolate (R00943, EC 6.3.4.3). Catalysed by formate--tetrahydrofolate ligase: 120016967.

Further reactions
  Tetrahydrofolate <=> 5,10-Methylenetetrahydrofolate. [Protein]-S8-aminomethyldihydrolipoyllysine + Tetrahydrofolate <=> Dihydrolipoylprotein + 5,10-Methylenetetrahydrofolate + Ammonia (R04125, EC 2.1.2.10). Catalysed by glycine cleavage system T protein (aminomethyltransferase): 119987618, 120005532.
  5,10-Methylenetetrahydrofolate <=> Dihydrofolate. dUMP + 5,10-Methylenetetrahydrofolate <=> Dihydrofolate + dTMP (R02101, EC 2.1.1.45). Catalysed by dihydrofolate reductase / thymidylate synthase: 120002759, 120013798.
  Dihydrofolate <=> Tetrahydrofolate. Tetrahydrofolate + NAD+ <=> Dihydrofolate + NADH + H+ (R00936, EC 1.5.1.3). Catalysed by dihydrofolate reductase / thymidylate synthase: 120002759, 120013798.
  Dihydrofolate <=> Tetrahydrofolate. Tetrahydrofolate + NADP+ <=> Dihydrofolate + NADPH + H+ (R00939, EC 1.5.1.3). Catalysed by dihydrofolate reductase / thymidylate synthase: 120002759, 120013798.
  5,10-Methylenetetrahydrofolate => 5-Methyltetrahydrofolate. 5-Methyltetrahydrofolate + NAD+ <=> 5,10-Methylenetetrahydrofolate + NADH + H+ (R07168, EC 1.5.1.54). Catalysed by methylenetetrahydrofolate reductase (NADH): 119980960.
  5,10-Methenyltetrahydrofolate => Folinic acid. Folinic acid <=> 5,10-Methenyltetrahydrofolate + H2O (R02300, EC 2.1.2.10). Catalysed by glycine cleavage system T protein (aminomethyltransferase): 119987618, 120005532.
  5,10-Methenyltetrahydrofolate => Tetrahydrofolate. 5'-Phosphoribosylglycinamide + 5,10-Methenyltetrahydrofolate + H2O <=> 5'-Phosphoribosyl-N-formylglycinamide + Tetrahydrofolate (R04326, EC 2.1.2.2). Catalysed by phosphoribosylglycinamide formyltransferase: 120016027.
  10-Formyltetrahydrofolate => Tetrahydrofolate. 10-Formyltetrahydrofolate + H2O <=> Formate + Tetrahydrofolate (R00944, EC 3.5.1.10). Catalysed by formyltetrahydrofolate deformylase: 119987287, 120016134.
  10-Formyltetrahydrofolate <=> Tetrahydrofolate. 10-Formyltetrahydrofolate + 5'-Phosphoribosylglycinamide <=> Tetrahydrofolate + 5'-Phosphoribosyl-N-formylglycinamide (R04325, EC 2.1.2.2). Catalysed by phosphoribosylglycinamide formyltransferase: 120016027.
  10-Formyltetrahydrofolate <=> Tetrahydrofolate. 10-Formyltetrahydrofolate + 1-(5'-Phosphoribosyl)-5-amino-4-imidazolecarboxamide <=> Tetrahydrofolate + 1-(5'-Phosphoribosyl)-5-formamido-4-imidazolecarboxamide (R04560, EC 2.1.2.3). Catalysed by phosphoribosylaminoimidazolecarboxamide formyltransferase / IMP cyclohydrolase: 119995815.
  L-Homocysteine => L-Methionine. S-Methyl-L-methionine + L-Homocysteine <=> 2 L-Methionine (R11063, EC 2.1.1.10). Catalysed by homocysteine S-methyltransferase: 119991353, 120001644, 120011028.
  Folate => Tetrahydrofolate. Tetrahydrofolate + 2 NAD+ <=> Folate + 2 NADH + 2 H+ (R00937, EC 1.5.1.3). Catalysed by dihydrofolate reductase / thymidylate synthase: 120002759, 120013798.
  Folate => Tetrahydrofolate. Tetrahydrofolate + 2 NADP+ <=> Folate + 2 NADPH + 2 H+ (R00940, EC 1.5.1.3). Catalysed by dihydrofolate reductase / thymidylate synthase: 120002759, 120013798.
  Folate <=> Dihydrofolate. Dihydrofolate + NAD+ <=> Folate + NADH + H+ (R02235, EC 1.5.1.3). Catalysed by dihydrofolate reductase / thymidylate synthase: 120002759, 120013798.
  Folate <=> Dihydrofolate. Dihydrofolate + NADP+ <=> Folate + NADPH + H+ (R02236, EC 1.5.1.3). Catalysed by dihydrofolate reductase / thymidylate synthase: 120002759, 120013798.

Other genes on the map
  119993568: glycine dehydrogenase (decarboxylating), mitochondrial-like [K00281; EC 1.4.4.2]
  119997300: glycine dehydrogenase (decarboxylating), mitochondrial [K00281; EC 1.4.4.2]
  120012986: dihydrolipoyl dehydrogenase 2, chloroplastic-like [K00382; EC 1.8.1.4]
  120013589: dihydrolipoyl dehydrogenase 1, mitochondrial-like [K00382; EC 1.8.1.4]
  120014412: dihydrolipoyl dehydrogenase 2, chloroplastic-like [K00382; EC 1.8.1.4]
  120014718: dihydrolipoyl dehydrogenase 1, mitochondrial [K00382; EC 1.8.1.4]
  119987347: glycine cleavage system H protein 3, mitochondrial-like [K02437]
  119988299: glycine cleavage system H protein 2, mitochondrial-like [K02437]
  119988874: glycine cleavage system H protein 2, mitochondrial-like [K02437]
  120017258: glycine cleavage system H protein 3, mitochondrial-like [K02437]

This pathway is One carbon pool by folate - Tripterygium wilfordii (thunder duke vine).
KEGG pathway twl00670
Class: Metabolism > Metabolism of cofactors and vitamins

Modules complete in this genome
  Betaine biosynthesis, choline => betaine (M00555)
  Glycine cleavage system (M00621)
